Protein lipoylation via endogenous pathway in Seohaeicola zhoushanensis

Class: Protein modification. Proteins placed by automatic annotation (unreviewed entries).

Sub-pathway: protein N(6)-(lipoyl)lysine from octanoyl-[acyl-carrier-protein]
Step 1 of 2: lipoyl(octanoyl) transferase (EC 2.3.1.181). Genes: lipB (GCM10017056_45310, A0A8J3H0R6)
  octanoyl-[ACP] + L-lysyl-[protein] = N(6)-octanoyl-L-lysyl-[protein] + holo-[ACP] + H(+) [RHEA:17665]
Step 2 of 2: lipoyl synthase (EC 2.8.1.8). Genes: lipA (GCM10017056_17200, A0A8J3GX63)
  [[Fe-S] cluster scaffold protein carrying a second [4Fe-4S](2+) cluster] + N(6)-octanoyl-L-lysyl-[protein] + 2 oxidized [2Fe-2S]-[ferredoxin] + 2 S-adenosyl-L-methionine + 4 H(+) = [[Fe-S] cluster scaffold protein] + N(6)-[(R)-dihydrolipoyl]-L-lysyl-[protein] + 4 Fe(3+) + 2 hydrogen sulfide + 2 5'-deoxyadenosine + 2 L-methionine + 2 reduced [2Fe-2S]-[ferredoxin] [RHEA:16585]
